Organism: Vagococcus silagei. Proteins placed by automatic annotation (unreviewed entries).

Sub-pathway: (S)-tetrahydrodipicolinate from L-aspartate
Step 1 of 4: aspartate kinase (EC 2.7.2.4). Genes: ESZ54_00095 (A0A4S3B569)
  L-aspartate + ATP = 4-phospho-L-aspartate + ADP [RHEA:23776]
Step 2 of 4: aspartate-semialdehyde dehydrogenase (EC 1.2.1.11). Genes: asd (ESZ54_00100, A0A4S3B5T8)
  L-aspartate 4-semialdehyde + phosphate + NADP(+) = 4-phospho-L-aspartate + NADPH + H(+) [RHEA:24284]

Pathway: L-lysine biosynthesis via DAP pathway (amino-acid biosynthesis) in Vagococcus silagei.
